Phosphotransferase system (PTS) - Gluconobacter frateurii
KEGG pathway gfa02060
Organism: Gluconobacter frateurii (Prokaryotes > Bacteria > Alphaproteobacteria > Gluconobacter)
Genes are placed on KEGG's reference pathway by orthology. The organism may not use every step.
Class: Environmental Information Processing > Membrane transport

The phosphoenolpyruvate (PEP)-dependent phosphotransferase system (PTS) is a major mechanism used by bacteria for uptake of carbohydrates, particularly hexoses, hexitols, and disaccharides, where the source of energy is from PEP. The PTS consists of two general components, enzyme I (EI) and histidine phosphocarrier protein (HPr), and of membrane-bound sugar specific permeases (enzymes II). Each enzyme II (EII) complex consists of one or two hydrophobic integral membrane domains (domains C and D) and two hydrophilic domains (domains A and B). EII complexes may exist as distinct proteins or as a single multidomain protein. The PTS catalyzes the uptake of carbohydrates and their conversion into their respective phosphoesters during transport. There are four successive phosphoryl transfers in the PTS. Initial autophosphorylation of EI, using PEP as a substrate, is followed by transfer of the phosphoryl group from EI to HPr. EIIA catalyzes the self-phosphoryl transfer from HPr after which the phosphoryl group is transferred to histidine or cysteine residues of EIIB. The sugar is transported through the membrane-bound EIIC and is phosphorylated by the appropriate sugar-specific EIIB.

Interactions and regulation (reference wiring, genes placed by orthology):
- Key: -> activation, -| inhibition, => induced expression, =| repressed expression, --- binding, -+- dissociation, ..> indirect effect, -/- lost interaction, ... state change.
- ptsP -> MKW11_04365 [ptsH] (phosphorylation)
- MKW11_04365 [ptsH] -> MKW11_04370 [manXa] (phosphorylation)
- MKW11_04370 [manXa] is linked to D-Mannose 6-phosphate (relation type not given)
- D-Mannose is linked to MKW11_04370 [manXa] (relation type not given)

Genes:
- MKW11_04365: HPr family phosphocarrier protein [K02784]
- MKW11_04370: PTS sugar transporter subunit IIA [K02793; EC 2.7.1.191]
- ptsP (MKW11_04360): phosphoenolpyruvate--protein phosphotransferase [K08483; EC 2.7.3.9]
